Phospholipid metabolism in Rhodococcus erythropolis PR4

Class: Lipid metabolism. Proteins placed by automatic annotation (unreviewed entries).

Other members. Genes: pgsA (RER_27390, C0ZYL2), RER_32290 (C1A002)
